Two-component system - Bifidobacterium fermentum
KEGG pathway bfk02020
Organism: Bifidobacterium fermentum (Prokaryotes > Bacteria > Actinomycetota > Bifidobacterium)
The steps and any description are KEGG's general ones. This genome's genes are matched to them by orthology.
Class: Environmental Information Processing > Signal transduction

Two-component signal transduction systems enable bacteria to sense, respond, and adapt to changes in their environment or in their intracellular state. Each two-component system consists of a sensor protein-histidine kinase (HK) and a response regulator (RR). In the prototypical two-component pathway, the sensor HK phosphorylates its own conserved His residue in response to a signal(s) in the environment. Subsequently, the phosphoryl group of HK is transferred onto a specific Asp residue on the RR. The activated RR can then effect changes in cellular physiology, often by regulating gene expression. Two-component pathways thus often enable cells to sense and respond to stimuli by inducing changes in transcription.

Interactions and regulation (reference wiring, genes placed by orthology)
* Orthophosphate is linked to QN062_08095 [senX3]/QN062_08495 [senX3] (relation type not given).
* QN062_08095 [senX3]/QN062_08495 [senX3] activates QN062_08100 [regX3] by phosphorylation.
* QN062_08100 [regX3] induces expression of pstS and QN062_08095 [senX3]/QN062_08495 [senX3].
* QN062_07530 [glnD] activates QN062_07525 [glnB].

Genes
* QN062_08095: ATP-binding protein [K07768; EC 2.7.13.3]
* QN062_08495: ATP-binding protein [K07768; EC 2.7.13.3]
* QN062_08100: response regulator transcription factor [K07776]
* pstS (QN062_08105): (GenBank) phosphate ABC transporter substrate-binding protein PstS [K02040]
* QN062_06110: response regulator transcription factor [K07666]
* QN062_06905: trypsin-like peptidase domain-containing protein [K08372; EC 3.4.21.-]
* dnaA (QN062_06385): (GenBank) chromosomal replication initiator protein DnaA [K02313]
* QN062_05375: OFA family MFS transporter [K08177]
* QN062_07650: hypothetical protein [K12510]
* QN062_07655: tadC protein [K12511]
* QN062_07530: HD domain-containing protein [K00990; EC 2.7.7.59]
* QN062_07525: P-II family nitrogen regulator [K04751]
* glnA (QN062_00185): (GenBank) type I glutamate--ammonia ligase [K01915; EC 6.3.1.2]
* glnA (QN062_02810): (GenBank) type I glutamate--ammonia ligase [K01915; EC 6.3.1.2]
* QN062_04770: thiolase family protein [K00626; EC 2.3.1.9]
* QN062_03675: Crp/Fnr family transcriptional regulator [K10914]
* QN062_00650: cytochrome ubiquinol oxidase subunit I [K00425; EC 7.1.1.7]
* cydB (QN062_00655): (GenBank) cytochrome d ubiquinol oxidase subunit II [K00426; EC 7.1.1.7]
* QN062_08545: low molecular weight protein-tyrosine-phosphatase [K25307; EC 3.1.3.48]
* wecB (QN062_08730): (GenBank) UDP-N-acetylglucosamine 2-epimerase (non-hydrolyzing) [K01791; EC 5.1.3.14]
